CDP-diacylglycerol biosynthesis II in Hapterophycus canaliculatus
Subsystem of phaeogem Hapterophycus canaliculatus MALE, a genome-scale metabolic model of Hapterophycus canaliculatus. It holds 4 reactions and 39 genes.

- glycerone phosphate + NAD(P)H + H+ → sn-glycerol 3-phosphate + NAD(P)+ in the cytosol. sn-Glycerol-3-phosphate:NAD+ 2-oxidoreductase, encoded by H_canaliculatus_M_contigs13453_1_1.
- an acyl-[acyl-carrier protein] + sn-glycerol 3-phosphate → a 2-lysophosphatidate + a soluble [acyl-carrier protein] in the cytosol. Glycerol-3-phosphate O-acyltransferase, encoded by (H_canaliculatus_M_contigs62616_1_1) or (H_canaliculatus_M_contigs394_6_1) or (H_canaliculatus_M_contigs74285_1_1) or (H_canaliculatus_M_contigs17549_1_2) or (H_canaliculatus_M_contigs9668_1_1) or (H_canaliculatus_M_contigs23545_1_1) or (H_canaliculatus_M_contigs48445_1_1) or (H_canaliculatus_M_contigs30470_1_1) or (H_canaliculatus_M_contigs58986_1_2).
- an acyl-[acyl-carrier protein] + a 2-lysophosphatidate → a phosphatidate + a soluble [acyl-carrier protein] in the cytosol. 1-acylglycerol-3-phosphate O-acyltransferase, encoded by (H_canaliculatus_M_contigs2321_1_1) or (H_canaliculatus_M_contigs34626_1_1) or (H_canaliculatus_M_contigs45573_1_1) or (H_canaliculatus_M_contigs28091_1_1 and H_canaliculatus_M_contigs22038_1_1) or (H_canaliculatus_M_contigs65768_2_1) or (H_canaliculatus_M_contigs21865_1_1) or (H_canaliculatus_M_contigs62473_1_1 and H_canaliculatus_M_contigs52564_1_1) or (H_canaliculatus_M_contigs5706_1_1) or (H_canaliculatus_M_contigs5686_2_1) or (H_canaliculatus_M_contigs44246_1_1) or (H_canaliculatus_M_contigs36740_1_1) or (H_canaliculatus_M_contigs17617_1_1 and H_canaliculatus_M_contigs22768_1_3) or (H_canaliculatus_M_contigs22753_1_1) or (H_canaliculatus_M_contigs46365_2_1) or (H_canaliculatus_M_contigs26706_1_1) or (H_canaliculatus_M_contigs14389_1_1 and H_canaliculatus_M_contigs34626_1_1) or (H_canaliculatus_M_contigs22768_1_3) or (H_canaliculatus_M_contigs21311_1_1) or (H_canaliculatus_M_contigs25181_1_1) or (H_canaliculatus_M_contigs26706_1_1 and H_canaliculatus_M_contigs29363_1_1) or (H_canaliculatus_M_contigs22038_1_1).
- CTP + a phosphatidate + H+ → a CDP-diacylglycerol + diphosphate in the cytosol. CDP diglyceride pyrophosphorylase, encoded by (H_canaliculatus_M_contigs192_2_1) or (H_canaliculatus_M_contigs1326_1_1) or (H_canaliculatus_M_contigs50629_1_1 and H_canaliculatus_M_contigs21501_1_1 and H_canaliculatus_M_contigs36734_1_1) or (H_canaliculatus_M_contigs50629_1_1 and H_canaliculatus_M_contigs21501_1_1) or (H_canaliculatus_M_contigs10384_1_1) or (H_canaliculatus_M_contigs8576_1_1) or (H_canaliculatus_M_contigs192_2_1 and H_canaliculatus_M_contigs10384_1_1).

Genes: H_canaliculatus_M_contigs2321_1_1, H_canaliculatus_M_contigs34626_1_1, H_canaliculatus_M_contigs45573_1_1, H_canaliculatus_M_contigs28091_1_1, H_canaliculatus_M_contigs22038_1_1, H_canaliculatus_M_contigs65768_2_1, H_canaliculatus_M_contigs21865_1_1, H_canaliculatus_M_contigs62473_1_1, H_canaliculatus_M_contigs52564_1_1, H_canaliculatus_M_contigs5706_1_1, H_canaliculatus_M_contigs5686_2_1, H_canaliculatus_M_contigs44246_1_1, H_canaliculatus_M_contigs36740_1_1, H_canaliculatus_M_contigs17617_1_1, H_canaliculatus_M_contigs22768_1_3, H_canaliculatus_M_contigs22753_1_1, H_canaliculatus_M_contigs46365_2_1, H_canaliculatus_M_contigs26706_1_1, H_canaliculatus_M_contigs14389_1_1, H_canaliculatus_M_contigs21311_1_1, H_canaliculatus_M_contigs25181_1_1, H_canaliculatus_M_contigs29363_1_1, H_canaliculatus_M_contigs192_2_1, H_canaliculatus_M_contigs1326_1_1, H_canaliculatus_M_contigs50629_1_1, H_canaliculatus_M_contigs21501_1_1, H_canaliculatus_M_contigs36734_1_1, H_canaliculatus_M_contigs10384_1_1, H_canaliculatus_M_contigs8576_1_1, H_canaliculatus_M_contigs13453_1_1, H_canaliculatus_M_contigs62616_1_1, H_canaliculatus_M_contigs394_6_1, H_canaliculatus_M_contigs74285_1_1, H_canaliculatus_M_contigs17549_1_2, H_canaliculatus_M_contigs9668_1_1, H_canaliculatus_M_contigs23545_1_1, H_canaliculatus_M_contigs48445_1_1, H_canaliculatus_M_contigs30470_1_1, H_canaliculatus_M_contigs58986_1_2